Terpenoid backbone biosynthesis in unclassified Christensenellaceae-Catabacteriaceae (metagenomic species pangenome msp_1667)
Subsystem of Gut microbiome atlas model msp_1667, a genome-scale metabolic model of unclassified Christensenellaceae-Catabacteriaceae (metagenomic species pangenome msp_1667). It holds 10 reactions.
The model file names no subsystems; reactions are grouped by the subsystem or pathway that their identifiers have in BiGG, VMH, KEGG or MetaCyc, so a group may be only a fragment of its pathway.

1. (R)-Mevalonate:NAD+ oxidoreductase (CoA-acetylating), EC 1.1.1.88
   2 NAD + CoA + Mevalonic acid ⇌ 2 NADH + 2 H+ + HMG-CoA  (cytosol)

2. ATP:(R)-mevalonate 5-phosphotransferase, EC 2.7.1.36
   ATP + Mevalonic acid → ADP + 5-phosphomevalonate  (cytosol)

3. ATP:(R)-5-phosphomevalonate phosphotransferase, EC 2.7.4.2
   ATP + 5-phosphomevalonate ⇌ ADP + 5-diphosphomevalonate  (cytosol)

4. ATP:(R)-5-diphosphomevalonate carboxy-lyase (dehydrating), EC 4.1.1.33
   ATP + 5-diphosphomevalonate → ADP + Phosphate + CO2 + Isopentenyldiphosphate  (cytosol)

5. Isopentenyl-diphosphate delta3-delta2-isomerase, EC 5.3.3.2
   Isopentenyldiphosphate ⇌ DMAPP  (cytosol)

6. Dimethylallyl-diphosphate:isopentenyl-diphosphate, EC 2.5.1.1, 2.5.1.10, 2.5.1.29
   Isopentenyldiphosphate + DMAPP → PPi + Geranyldiphosphate  (cytosol)

7. Geranyl-diphosphate:isopentenyl-diphosphate geranyltrans-transferase, EC 2.5.1.1, 2.5.1.10, 2.5.1.29
   Isopentenyldiphosphate + Geranyldiphosphate → PPi + Farnesyldiphosphate  (cytosol)

8. decaprenyl synthase, EC 2.5.1.91
   7 Isopentenyldiphosphate + Farnesyldiphosphate → 7 PPi + all trans Decaprenyl diphosphate  (cytosol)

9. isopentenyl-diphosphate:NAD(P)+ oxidoreductase, EC 1.17.1.2
   NADPH + H+ + 1-Hydroxy-2-methyl-2-butenyl 4-diphosphate → H2O + NADP + Isopentenyldiphosphate  (cytosol)

10. 1-hydroxy-2-methyl-2-(E)-butenyl 4-diphosphate reductase (dmpp), EC 1.17.1.2
   NADH + H+ + 1-Hydroxy-2-methyl-2-butenyl 4-diphosphate → H2O + NAD + DMAPP  (cytosol)